Organism: Gallaecimonas xiamenensis 3-C-1. Proteins placed by automatic annotation (unreviewed entries).

Sub-pathway: S-adenosyl-L-methionine from L-methionine
Step 1 of 1: methionine adenosyltransferase (EC 2.5.1.6). Genes: metK (B3C1_18166, K2IY55)
  L-methionine + ATP + H2O = S-adenosyl-L-methionine + phosphate + diphosphate [RHEA:21080]

Pathway: S-adenosyl-L-methionine biosynthesis (amino-acid biosynthesis) in Gallaecimonas xiamenensis 3-C-1.
